Glycolysis in Streptococcus pyogenes M1 GAS SF370

Genome GCF_000006785.2 (Bacilli); 10 of 18 orthologous groups present.

- Pgi, Glucose-6-phosphate isomerase (COG0166; EC 5.3.1.9): SPY_RS01070 (WP_010921858.1, 449 aa)
  alpha-D-glucose 6-phosphate = beta-D-fructose 6-phosphate
- PfkA, 6-phosphofructokinase, ATP- or PPi-dependent (COG0205; EC 2.7.1.11;EC 2.7.1.90): SPY_RS05370 (WP_010922375.1, 337 aa)
  beta-D-fructose 6-phosphate + ATP = beta-D-fructose 1,6-bisphosphate + ADP + H(+); beta-D-fructose 6-phosphate + diphosphate = beta-D-fructose 1,6-bisphosphate + phosphate + H(+)
- RbsK, 6-phosphofructokinase, ribokinase family (COG0524; EC 2.7.1.11): SPY_RS02650 (WP_010922044.1, 333 aa)
  beta-D-fructose 6-phosphate + ATP = beta-D-fructose 1,6-bisphosphate + ADP + H(+)
- Fba, Fructose bisphosphate aldolase, class II (COG0191; EC 4.1.2.13): SPY_RS07835 (WP_002982850.1, 293 aa)
  beta-D-fructose 1,6-bisphosphate = D-glyceraldehyde 3-phosphate + dihydroxyacetone phosphate
- TpiA, Triosephosphate isomerase (COG0149; EC 5.3.1.1): SPY_RS02570 (WP_002990539.1, 252 aa)
  D-glyceraldehyde 3-phosphate = dihydroxyacetone phosphate
- GapA, Glyceraldehyde-3-phosphate dehydrogenase (COG0057; EC 1.2.1.12): SPY_RS01285 (WP_002986042.1, 336 aa)
  D-glyceraldehyde 3-phosphate + phosphate + NAD(+) = (2R)-3-phospho-glyceroyl phosphate + NADH + H(+)
- Pgk, 3-phosphoglycerate kinase (COG0126; EC 2.7.2.3): SPY_RS07805 (WP_002982888.1, 398 aa)
  (2R)-3-phosphoglycerate + ATP = (2R)-3-phospho-glyceroyl phosphate + ADP
- GpmA, Phosphoglycerate mutase, BPG-dependent (COG0588; EC 5.4.2.11): SPY_RS05925 (WP_002983928.1, 231 aa)
  (2R)-2-phosphoglycerate = (2R)-3-phosphoglycerate
- Eno, Enolase (COG0148; EC 4.2.1.11): SPY_RS03045 (WP_002985288.1, 435 aa)
  (2R)-2-phosphoglycerate = phosphoenolpyruvate + H2O
- PykF, Pyruvate kinase (COG0469; EC 2.7.1.40): SPY_RS05365 (WP_002984447.1, 500 aa)
  pyruvate + ATP = phosphoenolpyruvate + ADP + H(+)
Not found in this genome: Glk (COG0837), Hxk (COG5026), OxdD (COG2140), Pfk2 (COG4809), Fba1 (COG3588), FbaB (COG1830), GpmI (COG0696), ApgM (COG3635)
